Organism: Tistrella mobilis KA081020-065. Proteins placed by automatic annotation (unreviewed entries).

Sub-pathway: sulfite from sulfate
Step 2 of 3: adenylyl-sulfate kinase (EC 2.7.1.25). Genes: cysC (TMO_0688, I3TID9)
  adenosine 5'-phosphosulfate + ATP = 3'-phosphoadenylyl sulfate + ADP + H(+) [RHEA:24152]

Pathway: hydrogen sulfide biosynthesis (sulfur metabolism) in Tistrella mobilis KA081020-065.
